One subsystem of EMBL GEMs Crenotalea thermophila DSM 14807, a genome-scale metabolic model of Crenotalea thermophila DSM 14807: 5 reactions and 2 genes.
The model file names no subsystems; reactions are grouped by the subsystem or pathway that their identifiers have in BiGG, VMH, KEGG or MetaCyc, so a group may be only a fragment of its pathway.

1. 3-hydroxyacyl-CoA dehydratase (3-hydroxyisobutyryl-CoA) (mitochondria), EC 4.2.1.17
   H2O + 2-Methylprop-2-enoyl-CoA => (S)-3-Hydroxyisobutyryl-CoA  (cytosol)

2. 2 Methylprop 2 enoyl CoA  2 Methylbut 2 enoyl CoA, EC 4.2.1.17
   H2O + Trans-2-Methylbut-2-enoyl-CoA <=> (S)-3-Hydroxy-2-methylbutyryl-CoA  (cytosol)

3. 3 hydroxyacyl CoA dehydrogenase  2 Methylacetoacetyl CoA, EC 1.1.1.35
   NAD+ + (S)-3-Hydroxy-2-methylbutyryl-CoA <=> H+ + NADH + 2-Methyl-3-acetoacetyl-CoA  (cytosol)
   Genes: WP_092457721.1

4. 2-Methylacetyl-CoA thiolase, EC 2.3.1.9
   CoA + 2-Methyl-3-acetoacetyl-CoA => Acetyl-CoA + Propanoyl-CoA  (cytosol)
   Genes: WP_092458112.1

5. 2-oxoisovalerate dehydrogenase (acylating; 3-methyl-2-oxopentanoate), EC 1.2.1.25
   (S)-3-Methyl-2-oxopentanoate + CoA + NAD+ => CO2 + NADH + 2-Methylbutanoyl-CoA  (cytosol)

Subsystem: Valine, leucine and isoleucine degradation